A KEGG organism pathway
Organism: Syntrophus buswellii (Prokaryotes > Bacteria > Thermodesulfobacteriota > Syntrophus)
Genes are placed on KEGG's reference pathway by orthology. The organism may not use every step.
Only part of this genome's gene assignments is listed here.

## Reactions
* L-Glutamate <=> Ammonia. L-Glutamate + NADP+ + H2O <=> 2-Oxoglutarate + Ammonia + NADPH + H+ (R00248, EC 1.4.1.4). Catalysed by glutamate dehydrogenase (NADP+): gdhA (ACJ77P_01945).
* CO2 => HCO3-. HCO3- + H+ <=> CO2 + H2O (R10092, EC 4.2.1.1). Catalysed by carbonic anhydrase: ACJ77P_09130.
* Hydroxylamine => Ammonia. Ammonia + NAD+ + H2O <=> Hydroxylamine + NADH + H+ (R00143, EC 1.7.99.1). Catalysed by hydroxylamine reductase: hcp (ACJ77P_03915).

This pathway is Nitrogen metabolism - Syntrophus buswellii.
KEGG pathway sbus00910
Class: Metabolism > Energy metabolism
